A KEGG organism pathway
Organism: Blautia massiliensis (Prokaryotes > Bacteria > Clostridia > Blautia)
Projected from a reference pathway through KEGG orthologs, so not all of it need apply to this organism.

[Genes]
* LK422_00415: alpha-L-fucosidase [K01206; EC 3.2.1.51]
* LK422_00435: alpha-L-fucosidase [K01206; EC 3.2.1.51]
* LK422_16790: alpha-L-fucosidase [K01206; EC 3.2.1.51]
* LK422_16795: alpha-L-fucosidase [K01206; EC 3.2.1.51]
* LK422_08435: beta-N-acetylhexosaminidase [K12373; EC 3.2.1.52]
* LK422_15850: glycoside hydrolase family 2 protein [K01192; EC 3.2.1.25]

Name of this pathway: Lysosome - Blautia massiliensis
KEGG pathway bmas04142
Class: Cellular Processes > Transport and catabolism
